Organism: Aquilegia oxysepala
Source: MapMan bin assignment (PLAZA 5.0)

Genes assigned to this bin (1):
- Aqoxy1G01653

MapMan bin: Protein homeostasis > ubiquitin-proteasome system > ubiquitin-fold protein conjugation > Cullin-based ubiquitylation complexes > CUL4-DDB1 E3 ubiquitin ligase complexes > core adapter component DDB1
Identifier: 19.2.2.8.3.2
Parent bin: Protein homeostasis > ubiquitin-proteasome system > ubiquitin-fold protein conjugation > Cullin-based ubiquitylation complexes > CUL4-DDB1 E3 ubiquitin ligase complexes
